EMBL GEMs Marinobacter zhejiangensis CGMCC 1 7061: Fatty Acid Degradation
Organism: Marinobacter zhejiangensis CGMCC 1 7061
3 reactions and 7 genes.
The model file names no subsystems; reactions are grouped by the subsystem or pathway that their identifiers have in BiGG, VMH, KEGG or MetaCyc, so a group may be only a fragment of its pathway.

reaction | equation | compartment | EC | gene rule | PMID
ACOAD1: Acyl-CoA dehydrogenase (butanoyl-CoA) | Crotonoyl-CoA + H+ + NADH => Butanoyl-CoA + NAD+ | cytosol | 1.3.99.2 | WP_092021130.1 or WP_092022769.1 or WP_092026459.1 | -
ACOAD2: Acyl-CoA dehydrogenase (hexanoyl-CoA) | H+ + Trans-Hex-2-enoyl-CoA + NADH => Hexanoyl-CoA (n-C6:0CoA) + NAD+ | cytosol | 1.3.1.44 | WP_092020129.1 or WP_092021130.1 or WP_092026459.1 | -
FACOAL140: Fatty acid  CoA ligase  tetradecanoate | ATP + CoA + Tetradecanoate (n-C14:0) => AMP + Diphosphate + Tetradecanoyl-CoA (n-C14:0CoA) | cytosol | - | WP_092020602.1 or WP_092022241.1 or WP_092026011.1 | -